DNA damage response > homologous recombination repair (HR) > single-strand annealing (SSA) pathway
Salvia bowleyana, MapMan bin assignment (PLAZA 5.0)

Identifier: 14.3.8
Parent bin: DNA damage response > homologous recombination repair (HR)
Child terms with annotated genes: DNA damage response > homologous recombination repair (HR) > single-strand annealing (SSA) pathway > protein factor (RAD51B) (1)

DNA damage response > homologous recombination repair (HR) > single-strand annealing (SSA) pathway > protein factor (RAD51B) (1):
SalBow3G3212
